Pathway: Folate biosynthesis - Prevotella fusca
KEGG pathway pfus00790
Organism: Prevotella fusca (Prokaryotes > Bacteria > Bacteroidota > Prevotella)
Projected from a reference pathway through KEGG orthologs, so not all of it need apply to this organism.
Class: Metabolism > Metabolism of cofactors and vitamins

## Tetrahydrofolate biosynthesis, GTP => THF (module M00126, partly present)
1) GTP => Formamidopyrimidine nucleoside triphosphate. GTP + H2O <=> Formamidopyrimidine nucleoside triphosphate (R00428, EC 3.5.4.16). Catalysed by GTP cyclohydrolase IA: ADJ77_03950.
2) Formamidopyrimidine nucleoside triphosphate => 2,5-Diaminopyrimidine nucleoside triphosphate. Formamidopyrimidine nucleoside triphosphate + H2O <=> 2,5-Diaminopyrimidine nucleoside triphosphate + Formate (R05046, EC 3.5.4.16). Catalysed by GTP cyclohydrolase IA: ADJ77_03950.
3) 2,5-Diaminopyrimidine nucleoside triphosphate <=> 2,5-Diamino-6-(5'-triphosphoryl-3',4'-trihydroxy-2'-oxopentyl)-amino-4-oxopyrimidine (R05048, EC 3.5.4.16). Catalysed by GTP cyclohydrolase IA: ADJ77_03950.
4) 2,5-Diamino-6-(5'-triphosphoryl-3',4'-trihydroxy-2'-oxopentyl)-amino-4-oxopyrimidine => 7,8-Dihydroneopterin 3'-triphosphate. 7,8-Dihydroneopterin 3'-triphosphate + H2O <=> 2,5-Diamino-6-(5'-triphosphoryl-3',4'-trihydroxy-2'-oxopentyl)-amino-4-oxopyrimidine (R04639, EC 3.5.4.16). Catalysed by GTP cyclohydrolase IA: ADJ77_03950.
5) 7,8-Dihydroneopterin 3'-triphosphate => Dihydroneopterin phosphate. Reaction R04638. No gene is listed for this step.
6) Dihydroneopterin phosphate => 7,8-Dihydroneopterin. Reaction R04621. No gene is listed for this step.
7) 7,8-Dihydroneopterin => 6-(Hydroxymethyl)-7,8-dihydropterin. 7,8-Dihydroneopterin <=> Glycolaldehyde + 6-(Hydroxymethyl)-7,8-dihydropterin (R03504, EC 4.1.2.25). Catalysed by 7,8-dihydroneopterin aldolase/epimerase/oxygenase: ADJ77_10565.
8) 6-(Hydroxymethyl)-7,8-dihydropterin => 6-Hydroxymethyl-7,8-dihydropterin diphosphate. ATP + 6-(Hydroxymethyl)-7,8-dihydropterin <=> AMP + 6-Hydroxymethyl-7,8-dihydropterin diphosphate (R03503, EC 2.7.6.3). Catalysed by 2-amino-4-hydroxy-6-hydroxymethyldihydropteridine diphosphokinase: ADJ77_03875, ADJ77_02850.
9) From the product of step 7: 6-(Hydroxymethyl)-7,8-dihydropterin => Dihydropteroate. 6-(Hydroxymethyl)-7,8-dihydropterin + 4-Aminobenzoate <=> Dihydropteroate + H2O (R03066, EC 2.5.1.15). Catalysed by dihydropteroate synthase: ADJ77_00260.
10) From the product of step 8: 6-Hydroxymethyl-7,8-dihydropterin diphosphate => Dihydropteroate. 6-Hydroxymethyl-7,8-dihydropterin diphosphate + 4-Aminobenzoate <=> Diphosphate + Dihydropteroate (R03067, EC 2.5.1.15). Catalysed by dihydropteroate synthase: ADJ77_00260.
11) Dihydropteroate => Dihydrofolate. ATP + Dihydropteroate + L-Glutamate <=> ADP + Orthophosphate + Dihydrofolate (R02237, EC 6.3.2.12, 6.3.2.17). Catalysed by dihydrofolate synthase / folylpolyglutamate synthase: ADJ77_07885.
12) Dihydrofolate <=> Tetrahydrofolate. Tetrahydrofolate + NAD+ <=> Dihydrofolate + NADH + H+ (R00936, EC 1.5.1.3). Catalysed by dihydrofolate reductase: ADJ77_09560. Alternatively: Tetrahydrofolate + NADP+ <=> Dihydrofolate + NADPH + H+ (R00939, EC 1.5.1.3). Catalysed by dihydrofolate reductase: ADJ77_09560.

## PreQ1 biosynthesis, GTP => 7-Aminomethyl-7-deazaguanine (module M00988, partly present)
1) GTP => Formamidopyrimidine nucleoside triphosphate. Reaction R00428 (ADJ77_03950), as in step 1 of module M00126.
2) Formamidopyrimidine nucleoside triphosphate => 2,5-Diaminopyrimidine nucleoside triphosphate. Reaction R05046 (ADJ77_03950), as in step 2 of module M00126.
3) 2,5-Diaminopyrimidine nucleoside triphosphate => 2,5-Diamino-6-(5'-triphosphoryl-3',4'-trihydroxy-2'-oxopentyl)-amino-4-oxopyrimidine. Reaction R05048 (ADJ77_03950), as in step 3 of module M00126.
4) 2,5-Diamino-6-(5'-triphosphoryl-3',4'-trihydroxy-2'-oxopentyl)-amino-4-oxopyrimidine => 7,8-Dihydroneopterin 3'-triphosphate. Reaction R04639 (ADJ77_03950), as in step 4 of module M00126.
5) 7,8-Dihydroneopterin 3'-triphosphate => 6-Carboxy-5,6,7,8-tetrahydropterin. Reaction R09959. No gene is listed for this step.
6) 6-Carboxy-5,6,7,8-tetrahydropterin => 7-Carboxy-7-carbaguanine. Reaction R10002. No gene is listed for this step.
7) 7-Carboxy-7-carbaguanine => 7-Cyano-7-carbaguanine. 2 ATP + Ammonia + 7-Carboxy-7-carbaguanine <=> 2 AMP + 2 Diphosphate + 7-Cyano-7-carbaguanine (R09978, EC 6.3.4.20). Catalysed by 7-cyano-7-deazaguanine synthase: ADJ77_08110.
8) 7-Cyano-7-carbaguanine => 7-Aminomethyl-7-carbaguanine. 7-Aminomethyl-7-carbaguanine + 2 NADP+ <=> 7-Cyano-7-carbaguanine + 2 NADPH + 2 H+ (R07605, EC 1.7.1.13). Catalysed by 7-cyano-7-deazaguanine reductase: ADJ77_01435.

## Further reactions
- GTP => 2,5-Diamino-6-(5-phospho-D-ribosylamino)pyrimidin-4(3H)-one. GTP + 4 H2O <=> Formate + 2,5-Diamino-6-(5-phospho-D-ribosylamino)pyrimidin-4(3H)-one + 2 Orthophosphate (R00425, EC 3.5.4.25). Catalysed by 3,4-dihydroxy 2-butanone 4-phosphate synthase / GTP cyclohydrolase II: ADJ77_04315.
- 7,8-Dihydroneopterin => 7,8-Dihydroxanthopterin. 7,8-Dihydroneopterin + Oxygen <=> 7,8-Dihydroxanthopterin + Formate + Glycolaldehyde (R11037, EC 1.13.11.81). Catalysed by 7,8-dihydroneopterin aldolase/epimerase/oxygenase: ADJ77_10565.
- 7,8-Dihydroneopterin <=> 7,8-Dihydromonapterin (R11073, EC 5.1.99.8). Catalysed by 7,8-dihydroneopterin aldolase/epimerase/oxygenase: ADJ77_10565.
- Dihydrofolate <=> Folate. Dihydrofolate + NAD+ <=> Folate + NADH + H+ (R02235, EC 1.5.1.3). Catalysed by dihydrofolate reductase: ADJ77_09560.
- Folate => Tetrahydrofolate. Tetrahydrofolate + 2 NAD+ <=> Folate + 2 NADH + 2 H+ (R00937, EC 1.5.1.3). Catalysed by dihydrofolate reductase: ADJ77_09560.
- Tetrahydrofolate <=> THF-L-glutamate. ATP + Tetrahydrofolate + L-Glutamate <=> ADP + Orthophosphate + THF-L-glutamate (R00942, EC 6.3.2.17). Catalysed by dihydrofolate synthase / folylpolyglutamate synthase: ADJ77_07885.
- Folate => Tetrahydrofolate. Tetrahydrofolate + 2 NADP+ <=> Folate + 2 NADPH + 2 H+ (R00940, EC 1.5.1.3). Catalysed by dihydrofolate reductase: ADJ77_09560.
- Dihydrofolate <=> Folate. Dihydrofolate + NADP+ <=> Folate + NADPH + H+ (R02236, EC 1.5.1.3). Catalysed by dihydrofolate reductase: ADJ77_09560.
- 7,8-Dihydrobiopterin => Tetrahydrobiopterin. Tetrahydrobiopterin + NADP+ <=> 7,8-Dihydrobiopterin + NADPH + H+ (R11765, EC 1.5.1.3). Catalysed by dihydrofolate reductase: ADJ77_09560.
- Chorismate => 4-Amino-4-deoxychorismate. Chorismate + L-Glutamine <=> 4-Amino-4-deoxychorismate + L-Glutamate (R01716, EC 2.6.1.85). Catalysed by para-aminobenzoate synthetase component I: ADJ77_06420.
- 4-Amino-4-deoxychorismate => 4-Aminobenzoate. 4-Amino-4-deoxychorismate <=> 4-Aminobenzoate + Pyruvate (R05553, EC 4.1.3.38). Catalysed by 4-amino-4-deoxychorismate lyase: ADJ77_06425.
- THF-polyglutamate <=> THF-polyglutamate. ATP + THF-polyglutamate(n) + L-Glutamate <=> ADP + Orthophosphate + THF-polyglutamate(n+1) (R04241, EC 6.3.2.17). Catalysed by dihydrofolate synthase / folylpolyglutamate synthase: ADJ77_07885.
